MapMan bin: Protein modification > methylation > glutamate O-carboxy-methyltransferase
Species: Glycine max
Database: MapMan bin assignment (PLAZA 5.0)
Identifier: 18.10.1
Parent bin: Protein modification > methylation

Genes assigned to this bin (2):
- LOC100776619 (O-methyltransferase MdmC)
- Glyma.15G250900
